Organism: Poecilia formosa. Proteins placed by automatic annotation (unreviewed entries).

Sub-pathway: isocitrate from oxaloacetate
Step 1 of 2: citrate synthase (unknown stereospecificity) (EC 2.3.3.16); citrate (Si)-synthase (EC 2.3.3.1). Genes: ENSPFOG00000010861.2 (A0A087XYM8)
  oxaloacetate + acetyl-CoA + H2O = citrate + CoA + H(+) [RHEA:16845]
Step 2 of 2: aconitate hydratase (EC 4.2.1.3). Genes: ENSPFOG00000013750.1 (A0A087Y7F1), ENSPFOG00000016765.2 (A0A087YFR3)
  citrate = D-threo-isocitrate [RHEA:10336]

Sub-pathway: succinate from succinyl-CoA (ligase route)
Step 1 of 1: succinate--CoA ligase (ADP-forming) (EC 6.2.1.5). Genes: SUCLA2 (A0A087XYD5)
  succinate + ATP + CoA = succinyl-CoA + ADP + phosphate [RHEA:17661]
Step 1 of 1: succinate--CoA ligase (ADP-forming) (EC 6.2.1.5); succinate--CoA ligase (GDP-forming) (EC 6.2.1.4). Genes: SUCLG1 (A0A087XIL2)
  succinate + ATP + CoA = succinyl-CoA + ADP + phosphate [RHEA:17661]
  GTP + succinate + CoA = succinyl-CoA + GDP + phosphate [RHEA:22120]
Step 1 of 1: succinate--CoA ligase (GDP-forming) (EC 6.2.1.4). Genes: SUCLG2 (A0A087XYD3)
  GTP + succinate + CoA = succinyl-CoA + GDP + phosphate [RHEA:22120]

Sub-pathway: fumarate from succinate (eukaryal route)
Step 1 of 1: succinate dehydrogenase (EC 1.3.5.1). Genes: ENSPFOG00000015918.2 (A0A087YDA4)
  a quinone + succinate = fumarate + a quinol [RHEA:40523]
  (R)-malate + a quinone = enol-oxaloacetate + a quinol [RHEA:79827]
  (S)-malate + a quinone = enol-oxaloacetate + a quinol [RHEA:79831]
Step 1 of 1: succinate dehydrogenase (EC 1.3.5.1). Genes: ENSPFOG00000018144.1 (A0A087YJP8)
  a quinone + succinate = fumarate + a quinol [RHEA:40523]
  (S)-malate + a quinone = enol-oxaloacetate + a quinol [RHEA:79831]
  (R)-malate + a quinone = enol-oxaloacetate + a quinol [RHEA:79827]
Step 1 of 1: succinate dehydrogenase (EC 1.3.5.1). Genes: ENSPFOG00000018930.1 (A0A087YLZ4)
  a quinone + succinate = fumarate + a quinol [RHEA:40523]
  (S)-malate + a quinone = enol-oxaloacetate + a quinol [RHEA:79831]
  (R)-malate + a quinone = enol-oxaloacetate + a quinol [RHEA:79827]
  a ubiquinone + succinate = a ubiquinol + fumarate [RHEA:13713]

Sub-pathway: (S)-malate from fumarate
Step 1 of 1: fumarate hydratase (EC 4.2.1.2). Genes: FH (A0A087YQS9)
  (S)-malate = fumarate + H2O [RHEA:12460]

Pathway: tricarboxylic acid cycle (carbohydrate metabolism) in Poecilia formosa.
